AMP biosynthesis via de novo pathway in Amycolatopsis sulphurea

Class: Purine metabolism. Proteins placed by automatic annotation (unreviewed entries).

Sub-pathway: AMP from IMP
Step 1 of 2: adenylosuccinate synthase (EC 6.3.4.4). Genes: purA (ATK36_3641, A0A2A9FD99)
  IMP + L-aspartate + GTP = N(6)-(1,2-dicarboxyethyl)-AMP + GDP + phosphate + 2 H(+) [RHEA:15753]
Step 2 of 2: adenylosuccinate lyase (EC 4.3.2.2). Genes: ATK36_3663 (A0A2A9FB35)
  (2S)-2-[5-amino-1-(5-phospho-beta-D-ribosyl)imidazole-4-carboxamido]succinate = 5-amino-1-(5-phospho-beta-D-ribosyl)imidazole-4-carboxamide + fumarate [RHEA:23920]
  N(6)-(1,2-dicarboxyethyl)-AMP = fumarate + AMP [RHEA:16853]
